Pentose phosphate pathway in Actinomarinicola tropica

Class: Carbohydrate degradation. Proteins placed by automatic annotation (unreviewed entries).

Sub-pathway: D-glyceraldehyde 3-phosphate and beta-D-fructose 6-phosphate from D-ribose 5-phosphate and D-xylulose 5-phosphate (non-oxidative stage)
Step 2 of 3: transaldolase (EC 2.2.1.2). Genes: tal (GH723_09545, A0A5Q2RN41)
  D-sedoheptulose 7-phosphate + D-glyceraldehyde 3-phosphate = D-erythrose 4-phosphate + beta-D-fructose 6-phosphate [RHEA:17053]

Sub-pathway: D-ribulose 5-phosphate from D-glucose 6-phosphate (oxidative stage)
Step 1 of 3: glucose-6-phosphate dehydrogenase (NADP(+)) (EC 1.1.1.49); glucose-6-phosphate dehydrogenase [NAD(P)(+)] (EC 1.1.1.363). Genes: zwf (GH723_04780, A0A5Q2RIS0)
  D-glucose 6-phosphate + NADP(+) = 6-phospho-D-glucono-1,5-lactone + NADPH + H(+) [RHEA:15841]
Step 2 of 3: 6-phosphogluconolactonase (EC 3.1.1.31). Genes: pgl (GH723_09550, A0A5Q2RL72)
  6-phospho-D-glucono-1,5-lactone + H2O = 6-phospho-D-gluconate + H(+) [RHEA:12556]
